A KEGG organism pathway
Organism: Paraflavitalea soli (Prokaryotes > Bacteria > Bacteroidota > Paraflavitalea)
Genes are placed on KEGG's reference pathway by orthology. The organism may not use every step.

Reaction sequence 1
Step 1: 5-Phospho-alpha-D-ribose 1-diphosphate <=> 1-(5-Phospho-D-ribosyl)-ATP. 1-(5-Phospho-D-ribosyl)-ATP + Diphosphate <=> ATP + 5-Phospho-alpha-D-ribose 1-diphosphate (R01071, EC 2.4.2.17). Catalysed by ATP phosphoribosyltransferase: D3H65_31940.
Step 2: 1-(5-Phospho-D-ribosyl)-ATP => Phosphoribosyl-AMP. 1-(5-Phospho-D-ribosyl)-ATP + H2O <=> Phosphoribosyl-AMP + Diphosphate (R04035, EC 3.6.1.31). Catalysed by phosphoribosyl-AMP cyclohydrolase / phosphoribosyl-ATP pyrophosphohydrolase: D3H65_32045.
Step 3: Phosphoribosyl-AMP => 5-(5-Phospho-D-ribosylaminoformimino)-1-(5-phosphoribosyl)-imidazole-4-carboxamide. Phosphoribosyl-AMP + H2O <=> 5-(5-Phospho-D-ribosylaminoformimino)-1-(5-phosphoribosyl)-imidazole-4-carboxamide (R04037, EC 3.5.4.19). Catalysed by phosphoribosyl-AMP cyclohydrolase / phosphoribosyl-ATP pyrophosphohydrolase: D3H65_32045.
Step 4: 5-(5-Phospho-D-ribosylaminoformimino)-1-(5-phosphoribosyl)-imidazole-4-carboxamide <=> N-(5'-Phospho-D-1'-ribulosylformimino)-5-amino-1-(5''-phospho-D-ribosyl)-4-imidazolecarboxamide (R04640, EC 5.3.1.16). Catalysed by phosphoribosylformimino-5-aminoimidazole carboxamide ribotide isomerase: hisA (D3H65_32030).
Step 5: N-(5'-Phospho-D-1'-ribulosylformimino)-5-amino-1-(5''-phospho-D-ribosyl)-4-imidazolecarboxamide => D-erythro-1-(Imidazol-4-yl)glycerol 3-phosphate. N-(5'-Phospho-D-1'-ribulosylformimino)-5-amino-1-(5''-phospho-D-ribosyl)-4-imidazolecarboxamide + L-Glutamine <=> D-erythro-1-(Imidazol-4-yl)glycerol 3-phosphate + 1-(5'-Phosphoribosyl)-5-amino-4-imidazolecarboxamide + L-Glutamate (R04558, EC 4.3.2.10). Catalysed by imidazole glycerol-phosphate synthase subunit HisF: hisF (D3H65_32035); imidazole glycerol-phosphate synthase subunit HisH: hisH (D3H65_32025).
Step 6: D-erythro-1-(Imidazol-4-yl)glycerol 3-phosphate => 3-(Imidazol-4-yl)-2-oxopropyl phosphate. D-erythro-1-(Imidazol-4-yl)glycerol 3-phosphate <=> 3-(Imidazol-4-yl)-2-oxopropyl phosphate + H2O (R03457, EC 4.2.1.19). Catalysed by imidazoleglycerol-phosphate dehydratase / histidinol-phosphatase: hisB (D3H65_31970).
Step 7: 3-(Imidazol-4-yl)-2-oxopropyl phosphate <=> L-Histidinol phosphate. L-Histidinol phosphate + 2-Oxoglutarate <=> 3-(Imidazol-4-yl)-2-oxopropyl phosphate + L-Glutamate (R03243, EC 2.6.1.9). Catalysed by histidinol-phosphate aminotransferase: hisC (D3H65_31950), D3H65_12460, D3H65_31165.
Step 8: L-Histidinol phosphate => L-Histidinol. L-Histidinol phosphate + H2O <=> L-Histidinol + Orthophosphate (R03013, EC 3.1.3.15). Catalysed by imidazoleglycerol-phosphate dehydratase / histidinol-phosphatase: hisB.
Step 9: L-Histidinol => L-Histidinal. L-Histidinol + NAD+ <=> L-Histidinal + NADH + H+ (R03012, EC 1.1.1.23). Catalysed by histidinol dehydrogenase: hisD (D3H65_31945).
Step 10: L-Histidinal => L-Histidine. L-Histidinal + H2O + NAD+ <=> L-Histidine + NADH + H+ (R01163, EC 1.1.1.23). Catalysed by histidinol dehydrogenase: hisD.

Reaction sequence 2 (genes listed for only part of it)
Step 1: L-Histidine => Urocanate. L-Histidine <=> Urocanate + Ammonia (R01168, EC 4.3.1.3). Catalysed by histidine ammonia-lyase: hutH (D3H65_12980).
Step 2: Urocanate => 4-Imidazolone-5-propanoate. 4-Imidazolone-5-propanoate <=> Urocanate + H2O (R02914, EC 4.2.1.49). Catalysed by urocanate hydratase: hutU (D3H65_12975).
Step 3: 4-Imidazolone-5-propanoate => N-Formimino-L-glutamate. 4-Imidazolone-5-propanoate + H2O <=> N-Formimino-L-glutamate (R02288, EC 3.5.2.7). Catalysed by imidazolonepropionase: D3H65_12950.
Step 4: N-Formimino-L-glutamate => N-Formyl-L-glutamate. Reaction R02286. No gene is listed for this step.
Step 5: N-Formyl-L-glutamate => L-Glutamate. Reaction R00525. No gene is listed for this step.
- Alternative to steps 4-5: N-Formimino-L-glutamate => L-Glutamate. N-Formimino-L-glutamate + H2O <=> L-Glutamate + Formamide (R02285, EC 3.5.3.8). Catalysed by formiminoglutamase: D3H65_12935.

Further reactions
- Imidazole-4-acetaldehyde => Imidazole-4-acetate. Imidazole-4-acetaldehyde + NAD+ + H2O <=> Imidazole-4-acetate + NADH + H+ (R04065, EC 1.2.1.3). Catalysed by aldehyde dehydrogenase (NAD+): D3H65_21635, D3H65_00675.
- N-Methylhistamine => Methylimidazole acetaldehyde. N-Methylhistamine + H2O + Oxygen <=> Methylimidazole acetaldehyde + Ammonia + Hydrogen peroxide (R04674, EC 1.4.3.4). Catalysed by monoamine oxidase: D3H65_12455.

The pathway described above: Histidine metabolism - Paraflavitalea soli
KEGG pathway pseg00340
Class: Metabolism > Amino acid metabolism

Modules complete in this genome
- Histidine biosynthesis, PRPP => histidine (M00026)
- Histidine degradation, histidine => N-formiminoglutamate => glutamate (M00045)
